cis-zeatin biosynthesis

Organism: Cajanus Cajan
Source: PigeonpeaCyc enzyme list, placed on PMN pathways by enzyme name (computationally predicted pathway/genome database)

Steps:
1. prenyl diphosphate + an adenosine37 in tRNA => N6-(3-methylbut-2-en-1-yl)-adenosine37 in tRNA + diphosphate (EC 2.5.1.75; RXN0-6274)
   enzyme: tRNA dimethylallyltransferase, encoded by CAJAN_31884.1, CAJAN_25446.1, CAJAN_21651.1
2. N6-(3-methylbut-2-en-1-yl)-adenosine37 in tRNA + dioxygen + a reduced two electron carrier => cis-hydroxy-prenyl-tRNA + H2O + an oxidized electron carrier (RXN-4544)
   no enzyme is linked to this step in the database
3. cis-hydroxy-prenyl-tRNA => cis-zeatin riboside monophosphate (RXN-4545)
   no enzyme is linked to this step in the database
4. cis-zeatin riboside monophosphate + H2O => cis-zeatin riboside + phosphate (RXN-4542)
   no enzyme is linked to this step in the database
5. cis-zeatin riboside + H2O => D-ribofuranose + cis-zeatin (RXN-4541)
   no enzyme is linked to this step in the database

Genes (3): CAJAN_31884.1, CAJAN_25446.1, CAJAN_21651.1

Identifier: PWY-2781
Synonyms: cis-cytokinins biosynthesis; tRNA-dependent cytokinin biosynthesis
Pathway class: Cytokinin Biosynthesis
Linked pathways: cis-zeatin -> cytokinin-O-glucosides biosynthesis; prenyl diphosphate -> mevalonate pathway I
Evidence in the reference record: experimental
References: PMID 14726522, 11999372

Summary (from the reference record of this pathway):
General Information: cytokinins have profound physiological roles in plants, e.g. promotion of cell division, release of lateral buds from apical dominance, and delay of senescence. The biological activity of cytokinins have long been studied. However, the uncertainty persists as to how different classes of cytokinins play different roles in plant development. The main form of cytokinin in plant cytoplasmic prenylated-tRNAs is cis-zeatin. Although cis-zeatins can sometimes be found in plants in the tRNA-free form [PMID 12228609], and even be the predominant form of cytokinins in the species Cicer arietinum [PMID 9701607], the physiological relevance of cis-hydroxylated cytokinins remains unclear. Indeed, in plants, it has been shown that cis-cytokinins have only low activity. The most biologically-relevant cytokinins have a trans-hydroxylated N6 side-chain. With the uncovered existence of a zeatin cis-trans isomerase [PMID 12231873] came the postulate that cis-type cytokinins could contribute to the synthesis of trans-type cytokinins. This possibility is however thought to be improbable [PMID 14726522]. In Arabidopsis thaliana the trans-type cytokinins are synthesized in plastids from DMAPP precursors originating from the plastidic methylerythritol (MEP) pathway (see trans-zeatin biosynthesis), conversely the cis-type cytokinins are synthesized through prenylation of tRNA molecules in the cytosol using DMAPP precursors originating from the cytosolic mevalonate (MVA) pathway. Key Notes on the Enzymes: so far only one enzyme has been characterized for the tRNA-dependent cytokinin biosynthesis in Arabidopsis. The tRNA isopentenyltransferase activity of the enzyme encoded by IPT2 was demonstrated by heterologous expression of the gene in yeast [PMID 11999372]. To date no enzyme able to catalyze the stereo-specific hydroxylation of the isoprene side chain has been found and it is not known whether this hydroxylation step occurs after pentenylation of the tRNA adenine using DMAPP as a substrate or whether an hydroxylated analogue of DMAPP could give cis-zeatin-tRNA directly [PMID 11999372].
